Tricarboxylic acid cycle in Trypanosoma cruzi

Class: Carbohydrate metabolism. Proteins placed by automatic annotation (unreviewed entries).

Sub-pathway: fumarate from succinate (eukaryal route)
Step 1 of 1: succinate dehydrogenase (EC 1.3.5.1). Genes: sdh A (Q9U8Q2)
  a quinone + succinate = fumarate + a quinol [RHEA:40523]
